# Fatty acid elongation - Tyto alba (Barn owl)
KEGG pathway tala00062
Organism: Tyto alba (Barn owl) (Eukaryotes > Animals > Birds > Strigiformes)
Derived from the reference map by orthology, which does not show that the pathway is active here.
Class: Metabolism > Lipid metabolism

## Fatty acid elongation in mitochondria (module M00085, complete in this genome)
1. Acyl-CoA + Acetyl-CoA => 3-Oxoacyl-CoA. Acyl-CoA + Acetyl-CoA <=> CoA + 3-Oxoacyl-CoA (R00391, EC 2.3.1.16). Catalysed by acetyl-CoA acyltransferase 2: ACAA2 (104357364); acetyl-CoA acyltransferase: HADHB (104357578).
2. 3-Oxoacyl-CoA <=> (3S)-3-Hydroxyacyl-CoA. (3S)-3-Hydroxyacyl-CoA + NAD+ <=> 3-Oxoacyl-CoA + NADH + H+ (R01778, EC 1.1.1.211, 1.1.1.35). Catalysed by 3-hydroxyacyl-CoA dehydrogenase: HADH (104357710); enoyl-CoA hydratase / long-chain 3-hydroxyacyl-CoA dehydrogenase: HADHA (104358376).
3. (3S)-3-Hydroxyacyl-CoA <=> trans-2,3-Dehydroacyl-CoA. (3S)-3-Hydroxyacyl-CoA <=> trans-2,3-Dehydroacyl-CoA + H2O (R02685, EC 4.2.1.17). Catalysed by enoyl-CoA hydratase: ECHS1 (116960098); enoyl-CoA hydratase / long-chain 3-hydroxyacyl-CoA dehydrogenase: HADHA.
4. trans-2,3-Dehydroacyl-CoA => Acyl-CoA. Acyl-CoA + NADP+ <=> trans-2,3-Dehydroacyl-CoA + NADPH + H+ (R07162, EC 1.3.1.38). Catalysed by mitochondrial enoyl-[acyl-carrier protein] reductase / trans-2-enoyl-CoA reductase: MECR (104360966).
5. From the substrate of step 1: Butanoyl-CoA + Acetyl-CoA => 3-Oxohexanoyl-CoA. Acetyl-CoA + Butanoyl-CoA <=> CoA + 3-Oxohexanoyl-CoA (R01177, EC 2.3.1.16). Catalysed by acetyl-CoA acyltransferase 2: ACAA2; acetyl-CoA acyltransferase: HADHB.
6. 3-Oxohexanoyl-CoA <=> (S)-Hydroxyhexanoyl-CoA. (S)-Hydroxyhexanoyl-CoA + NAD+ <=> 3-Oxohexanoyl-CoA + NADH + H+ (R04748, EC 1.1.1.211, 1.1.1.35). Catalysed by 3-hydroxyacyl-CoA dehydrogenase: HADH; enoyl-CoA hydratase / long-chain 3-hydroxyacyl-CoA dehydrogenase: HADHA.
7. (S)-Hydroxyhexanoyl-CoA <=> trans-Hex-2-enoyl-CoA. (S)-Hydroxyhexanoyl-CoA <=> trans-Hex-2-enoyl-CoA + H2O (R04749, EC 4.2.1.17). Catalysed by enoyl-CoA hydratase: ECHS1; enoyl-CoA hydratase / long-chain 3-hydroxyacyl-CoA dehydrogenase: HADHA.
8. trans-Hex-2-enoyl-CoA => Hexanoyl-CoA. trans-Hex-2-enoyl-CoA + NADPH + H+ <=> Hexanoyl-CoA + NADP+ (R06985, EC 1.3.1.38). Catalysed by mitochondrial enoyl-[acyl-carrier protein] reductase / trans-2-enoyl-CoA reductase: MECR.
9. Hexanoyl-CoA + Acetyl-CoA => 3-Oxooctanoyl-CoA. Hexanoyl-CoA + Acetyl-CoA <=> CoA + 3-Oxooctanoyl-CoA (R04747, EC 2.3.1.16). Catalysed by acetyl-CoA acyltransferase 2: ACAA2; acetyl-CoA acyltransferase: HADHB.
10. 3-Oxooctanoyl-CoA <=> (S)-3-Hydroxyoctanoyl-CoA. (S)-3-Hydroxyoctanoyl-CoA + NAD+ <=> 3-Oxooctanoyl-CoA + NADH + H+ (R04745, EC 1.1.1.211, 1.1.1.35). Catalysed by 3-hydroxyacyl-CoA dehydrogenase: HADH; enoyl-CoA hydratase / long-chain 3-hydroxyacyl-CoA dehydrogenase: HADHA.
11. (S)-3-Hydroxyoctanoyl-CoA <=> trans-Oct-2-enoyl-CoA. (S)-3-Hydroxyoctanoyl-CoA <=> trans-Oct-2-enoyl-CoA + H2O (R04746, EC 4.2.1.17). Catalysed by enoyl-CoA hydratase: ECHS1; enoyl-CoA hydratase / long-chain 3-hydroxyacyl-CoA dehydrogenase: HADHA.
12. trans-Oct-2-enoyl-CoA => Octanoyl-CoA. Octanoyl-CoA + NADP+ <=> trans-Oct-2-enoyl-CoA + NADPH + H+ (R03776, EC 1.3.1.38). Catalysed by mitochondrial enoyl-[acyl-carrier protein] reductase / trans-2-enoyl-CoA reductase: MECR.
13. Octanoyl-CoA + Acetyl-CoA => 3-Oxodecanoyl-CoA. Octanoyl-CoA + Acetyl-CoA <=> CoA + 3-Oxodecanoyl-CoA (R03778, EC 2.3.1.16). Catalysed by acetyl-CoA acyltransferase 2: ACAA2; acetyl-CoA acyltransferase: HADHB.
14. 3-Oxodecanoyl-CoA <=> (S)-Hydroxydecanoyl-CoA. (S)-Hydroxydecanoyl-CoA + NAD+ <=> 3-Oxodecanoyl-CoA + NADH + H+ (R04743, EC 1.1.1.211, 1.1.1.35). Catalysed by 3-hydroxyacyl-CoA dehydrogenase: HADH; enoyl-CoA hydratase / long-chain 3-hydroxyacyl-CoA dehydrogenase: HADHA.
15. (S)-Hydroxydecanoyl-CoA <=> trans-Dec-2-enoyl-CoA. (S)-Hydroxydecanoyl-CoA <=> trans-Dec-2-enoyl-CoA + H2O (R04744, EC 4.2.1.17). Catalysed by enoyl-CoA hydratase: ECHS1; enoyl-CoA hydratase / long-chain 3-hydroxyacyl-CoA dehydrogenase: HADHA.
16. trans-Dec-2-enoyl-CoA => Decanoyl-CoA. Decanoyl-CoA + NADP+ <=> trans-Dec-2-enoyl-CoA + NADPH + H+ (R04753, EC 1.3.1.38). Catalysed by mitochondrial enoyl-[acyl-carrier protein] reductase / trans-2-enoyl-CoA reductase: MECR.
17. Decanoyl-CoA + Acetyl-CoA => 3-Oxododecanoyl-CoA. Decanoyl-CoA + Acetyl-CoA <=> CoA + 3-Oxododecanoyl-CoA (R04742, EC 2.3.1.16). Catalysed by acetyl-CoA acyltransferase 2: ACAA2; acetyl-CoA acyltransferase: HADHB.
18. 3-Oxododecanoyl-CoA <=> (S)-3-Hydroxydodecanoyl-CoA. (S)-3-Hydroxydodecanoyl-CoA + NAD+ <=> 3-Oxododecanoyl-CoA + NADH + H+ (R04741, EC 1.1.1.211, 1.1.1.35). Catalysed by 3-hydroxyacyl-CoA dehydrogenase: HADH; enoyl-CoA hydratase / long-chain 3-hydroxyacyl-CoA dehydrogenase: HADHA.
19. (S)-3-Hydroxydodecanoyl-CoA <=> 2-trans-Dodecenoyl-CoA. (S)-3-Hydroxydodecanoyl-CoA <=> 2-trans-Dodecenoyl-CoA + H2O (R04170, EC 4.2.1.17). Catalysed by enoyl-CoA hydratase: ECHS1; enoyl-CoA hydratase / long-chain 3-hydroxyacyl-CoA dehydrogenase: HADHA.
20. 2-trans-Dodecenoyl-CoA => Lauroyl-CoA. Lauroyl-CoA + NADP+ <=> 2-trans-Dodecenoyl-CoA + NADPH + H+ (R03856, EC 1.3.1.38). Catalysed by mitochondrial enoyl-[acyl-carrier protein] reductase / trans-2-enoyl-CoA reductase: MECR.
21. Lauroyl-CoA + Acetyl-CoA => 3-Oxotetradecanoyl-CoA. Lauroyl-CoA + Acetyl-CoA <=> CoA + 3-Oxotetradecanoyl-CoA (R03858, EC 2.3.1.16). Catalysed by acetyl-CoA acyltransferase 2: ACAA2; acetyl-CoA acyltransferase: HADHB.
22. 3-Oxotetradecanoyl-CoA <=> (S)-3-Hydroxytetradecanoyl-CoA. (S)-3-Hydroxytetradecanoyl-CoA + NAD+ <=> 3-Oxotetradecanoyl-CoA + NADH (R04739, EC 1.1.1.211, 1.1.1.35). Catalysed by 3-hydroxyacyl-CoA dehydrogenase: HADH; enoyl-CoA hydratase / long-chain 3-hydroxyacyl-CoA dehydrogenase: HADHA.
23. (S)-3-Hydroxytetradecanoyl-CoA <=> trans-Tetradec-2-enoyl-CoA. (S)-3-Hydroxytetradecanoyl-CoA <=> trans-Tetradec-2-enoyl-CoA + H2O (R04740, EC 4.2.1.17). Catalysed by enoyl-CoA hydratase: ECHS1; enoyl-CoA hydratase / long-chain 3-hydroxyacyl-CoA dehydrogenase: HADHA.
24. trans-Tetradec-2-enoyl-CoA => Tetradecanoyl-CoA. Tetradecanoyl-CoA + NADP+ <=> trans-Tetradec-2-enoyl-CoA + NADPH + H+ (R03989, EC 1.3.1.38). Catalysed by mitochondrial enoyl-[acyl-carrier protein] reductase / trans-2-enoyl-CoA reductase: MECR.
25. Tetradecanoyl-CoA + Acetyl-CoA => 3-Oxopalmitoyl-CoA. Tetradecanoyl-CoA + Acetyl-CoA <=> CoA + 3-Oxopalmitoyl-CoA (R03991, EC 2.3.1.16). Catalysed by acetyl-CoA acyltransferase 2: ACAA2; acetyl-CoA acyltransferase: HADHB.
26. 3-Oxopalmitoyl-CoA <=> (S)-3-Hydroxyhexadecanoyl-CoA. (S)-3-Hydroxyhexadecanoyl-CoA + NAD+ <=> 3-Oxopalmitoyl-CoA + NADH + H+ (R04737, EC 1.1.1.211, 1.1.1.35). Catalysed by 3-hydroxyacyl-CoA dehydrogenase: HADH; enoyl-CoA hydratase / long-chain 3-hydroxyacyl-CoA dehydrogenase: HADHA.
27. (S)-3-Hydroxyhexadecanoyl-CoA <=> trans-Hexadec-2-enoyl-CoA. (S)-3-Hydroxyhexadecanoyl-CoA <=> trans-Hexadec-2-enoyl-CoA + H2O (R04738, EC 4.2.1.17). Catalysed by enoyl-CoA hydratase: ECHS1; enoyl-CoA hydratase / long-chain 3-hydroxyacyl-CoA dehydrogenase: HADHA.
28. trans-Hexadec-2-enoyl-CoA => Palmitoyl-CoA. Palmitoyl-CoA + NADP+ <=> trans-Hexadec-2-enoyl-CoA + NADPH + H+ (R01278, EC 1.3.1.38). Catalysed by mitochondrial enoyl-[acyl-carrier protein] reductase / trans-2-enoyl-CoA reductase: MECR.

## Further reactions
  Palmitoyl-CoA => Hexadecanoic acid. Palmitoyl-CoA + H2O <=> CoA + Hexadecanoic acid (R01274, EC 3.1.2.2, 3.1.2.22). Catalysed by acyl-coenzyme A thioesterase 1/2/4: 104359791, 104363927, 104366041; palmitoyl-protein thioesterase: PPT1 (104360124); acyl-coenzyme A thioesterase 7: ACOT7 (104361258).
  Malonyl-CoA + Very-long-chain acyl-CoA => Very-long-chain 3-oxoacyl-CoA. Very-long-chain acyl-CoA + Malonyl-CoA <=> Very-long-chain 3-oxoacyl-CoA + CO2 + CoA (R10825, EC 2.3.1.199). Catalysed by elongation of very long chain fatty acids protein 6: ELOVL6 (104358334); elongation of very long chain fatty acids protein 2: ELOVL2 (104366846); elongation of very long chain fatty acids protein 5: ELOVL5 (104357586); elongation of very long chain fatty acids protein 1: ELOVL1 (104361477); elongation of very long chain fatty acids protein 4: ELOVL4 (104360148), 104367355; elongation of very long chain fatty acids protein 7: ELOVL7 (104357178).
  Very-long-chain 3-oxoacyl-CoA => Very-long-chain (3R)-3-hydroxyacyl-CoA. Very-long-chain (3R)-3-hydroxyacyl-CoA + NADP+ <=> Very-long-chain 3-oxoacyl-CoA + NADPH + H+ (R10826, EC 1.1.1.330). Catalysed by 17beta-estradiol 17-dehydrogenase / very-long-chain 3-oxoacyl-CoA reductase: HSD17B12 (116965826).
  Very-long-chain (3R)-3-hydroxyacyl-CoA => Very-long-chain trans-2,3-dehydroacyl-CoA. Very-long-chain (3R)-3-hydroxyacyl-CoA <=> Very-long-chain trans-2,3-dehydroacyl-CoA + H2O (R10827, EC 4.2.1.134). Catalysed by very-long-chain (3R)-3-hydroxyacyl-CoA dehydratase: HACD1 (104357427), HACD2 (104361033), HACD4 (104367460), HACD3 (104369130).
  Very-long-chain trans-2,3-dehydroacyl-CoA => Long-chain acyl-CoA. Very-long-chain acyl-CoA + NADP+ <=> Very-long-chain trans-2,3-dehydroacyl-CoA + NADPH + H+ (R10828, EC 1.3.1.93). Catalysed by very-long-chain enoyl-CoA reductase: TECR (104358085).
  Long-chain acyl-CoA => Long-chain fatty acid. Long-chain acyl-CoA + H2O <=> Long-chain fatty acid + CoA (R09450, EC 3.1.2.2). Catalysed by acyl-coenzyme A thioesterase 1/2/4: 104359791, 104363927, 104366041; acyl-coenzyme A thioesterase 7: ACOT7; acyl-coenzyme A thioesterase MBLAC2: MBLAC2 (104368674).

## Compounds on the reference map, across all species
Acetyl-CoA; Acyl-CoA; Malonyl-CoA; Butanoyl-CoA; Palmitoyl-CoA; Fatty acid; Hexadecanoic acid; 3-Oxoacyl-CoA; 2,3-Dehydroacyl-CoA; Long-chain fatty acid; (3S)-3-Hydroxyacyl-CoA; trans-2,3-Dehydroacyl-CoA; Lauroyl-CoA; Octanoyl-CoA; Tetradecanoyl-CoA; Long-chain acyl-CoA; 2-trans-Dodecenoyl-CoA; (S)-3-Hydroxyhexadecanoyl-CoA; 3-Oxopalmitoyl-CoA; (S)-3-Hydroxytetradecanoyl-CoA; 3-Oxotetradecanoyl-CoA; (S)-3-Hydroxydodecanoyl-CoA; 3-Oxododecanoyl-CoA; (S)-Hydroxydecanoyl-CoA; 3-Oxodecanoyl-CoA; (S)-3-Hydroxyoctanoyl-CoA; 3-Oxooctanoyl-CoA; (S)-Hydroxyhexanoyl-CoA; 3-Oxohexanoyl-CoA; Hexanoyl-CoA; trans-Hex-2-enoyl-CoA; trans-Hexadec-2-enoyl-CoA; trans-Tetradec-2-enoyl-CoA; Decanoyl-CoA; trans-Dec-2-enoyl-CoA; trans-Oct-2-enoyl-CoA; Very-long-chain acyl-CoA; Very-long-chain 3-oxoacyl-CoA; Very-long-chain (3R)-3-hydroxyacyl-CoA; Very-long-chain trans-2,3-dehydroacyl-CoA

## Modules complete in this genome
  Fatty acid elongation in endoplasmic reticulum (M00415)
  Fatty acid elongation in mitochondria (M00085)

## Related pathways
  Fatty acid degradation
